Tetrahydrofolate biosynthesis in Cupriavidus agavae

Class: Cofactor biosynthesis. Proteins placed by automatic annotation (unreviewed entries).

Sub-pathway: 7,8-dihydrofolate from 2-amino-4-hydroxy-6-hydroxymethyl-7,8-dihydropteridine diphosphate and 4-aminobenzoate
Step 1 of 2: dihydropteroate synthase (EC 2.5.1.15). Genes: EV147_0746 (A0A4Q7S5U6)
  (7,8-dihydropterin-6-yl)methyl diphosphate + 4-aminobenzoate = 7,8-dihydropteroate + diphosphate [RHEA:19949]
Step 2 of 2: tetrahydrofolate synthase (EC 6.3.2.17); dihydrofolate synthase (EC 6.3.2.12). Genes: EV147_0597 (A0A4Q7S5P7)
  (6S)-5,6,7,8-tetrahydrofolyl-(gamma-L-Glu)(n) + L-glutamate + ATP = (6S)-5,6,7,8-tetrahydrofolyl-(gamma-L-Glu)(n+1) + ADP + phosphate + H(+) [RHEA:10580]
  7,8-dihydropteroate + L-glutamate + ATP = 7,8-dihydrofolate + ADP + phosphate + H(+) [RHEA:23584]
  10-formyltetrahydrofolyl-(gamma-L-Glu)(n) + L-glutamate + ATP = 10-formyltetrahydrofolyl-(gamma-L-Glu)(n+1) + ADP + phosphate + H(+) [RHEA:51904]
  (6R)-5,10-methylenetetrahydrofolyl-(gamma-L-Glu)(n) + L-glutamate + ATP = (6R)-5,10-methylenetetrahydrofolyl-(gamma-L-Glu)(n+1) + ADP + phosphate + H(+) [RHEA:51912]

Sub-pathway: 5,6,7,8-tetrahydrofolate from 7,8-dihydrofolate
Step 1 of 1: dihydrofolate reductase (EC 1.5.1.3). Genes: EV147_0504 (A0A4Q7S7Y2)
  (6S)-5,6,7,8-tetrahydrofolate + NADP(+) = 7,8-dihydrofolate + NADPH + H(+) [RHEA:15009]

Not placed at a step:
Other members. Genes: EV147_0175 (A0A4V2FHR4)
